Glutamine biosynthesis in Candidatus Lokiarchaeum ossiferum

Genome GCA_025839675.1 (Asgardarchaeota); 3 of 6 orthologous groups present.

- GdhA, Glutamate dehydrogenase (COG0334; EC 1.4.1.2;EC 1.4.1.4): NEF87_004430 (UYP48145.1, 413 aa), NEF87_004432 (UYP48147.1, 418 aa), NEF87_004433 (UYP48148.1, 446 aa)
  L-glutamate + NAD(+) + H2O = 2-oxoglutarate + NH4(+) + NADH + H(+); L-glutamate + NADP(+) + H2O = 2-oxoglutarate + NH4(+) + NADPH + H(+)
- GlnA, Glutamine synthetase (COG0174; EC 6.3.1.2): NEF87_001353 (UYP45068.1, 453 aa), NEF87_001499 (UYP45214.1, 431 aa)
  L-glutamate + NH4(+) + ATP = L-glutamine + ADP + phosphate + H(+)
- GltD, NADPH-dependent glutamate synthase small chain (COG0493; EC 1.4.1.13): NEF87_002000 (UYP45715.1, 815 aa), NEF87_003529 (UYP47244.1, 472 aa), NEF87_004721 (UYP48436.1, 696 aa)
  2 L-glutamate + NADP(+) = L-glutamine + 2-oxoglutarate + NADPH + H(+)
Not found in this genome: GltB1 (COG0067), GltB2 (COG0069), GltB3 (COG0070)
